Glycine biosynthesis in Pseudolactococcus hodotermopsidis

Class: Amino-acid biosynthesis. Proteins placed by automatic annotation (unreviewed entries).

Sub-pathway: glycine from L-serine
Step 1 of 1: glycine hydroxymethyltransferase (EC 2.1.2.1). Genes: glyA (Hs30E_01910, A0A6A0B8D4)
  (6R)-5,10-methylene-5,6,7,8-tetrahydrofolate + glycine + H2O = (6S)-5,6,7,8-tetrahydrofolate + L-serine [RHEA:15481]
